Organism: Solanum tuberosum
Source: PlantRegMap (part 3 of 4)
Method: promoter scan with the factor's binding motif, no further support

Genes with the motif in their promoter, continued:
PGSC0003DMG400029343, PGSC0003DMG400029094, PGSC0003DMG400013908, PGSC0003DMG401023705, PGSC0003DMG400032542, PGSC0003DMG400021777, PGSC0003DMG400015750, PGSC0003DMG400003535, PGSC0003DMG400018196, PGSC0003DMG400009683, PGSC0003DMG400016587, PGSC0003DMG400003194, PGSC0003DMG400017252, PGSC0003DMG400001773, PGSC0003DMG400027456, PGSC0003DMG400022219, PGSC0003DMG400021509, PGSC0003DMG400025019, PGSC0003DMG400030370, PGSC0003DMG400011621, PGSC0003DMG400027509, PGSC0003DMG400018596, PGSC0003DMG400017920, PGSC0003DMG400006890, PGSC0003DMG400022136,
PGSC0003DMG400028801, PGSC0003DMG400008542, PGSC0003DMG400006187, PGSC0003DMG400018579, PGSC0003DMG400020057, PGSC0003DMG400005046, PGSC0003DMG400028928, PGSC0003DMG400017276, PGSC0003DMG400013343, PGSC0003DMG402009997, PGSC0003DMG400020781, PGSC0003DMG400009311, PGSC0003DMG400041587, PGSC0003DMG400012638, PGSC0003DMG400030478, PGSC0003DMG400021674, PGSC0003DMG400029642, PGSC0003DMG400037485, PGSC0003DMG402024548, PGSC0003DMG400016320, PGSC0003DMG401012897, PGSC0003DMG400011731, PGSC0003DMG400021822, PGSC0003DMG400033077, PGSC0003DMG400023110,
PPS3, PGSC0003DMG400018572, PGSC0003DMG400044981, PGSC0003DMG400023253, PGSC0003DMG402002683, PGSC0003DMG400003816, PGSC0003DMG400014766, PGSC0003DMG400014822, PGSC0003DMG401017555, PGSC0003DMG400010415, PGSC0003DMG400010149, PGSC0003DMG400022783, PGSC0003DMG401004578, PGSC0003DMG402002797, PGSC0003DMG401012192, PGSC0003DMG400017446, PGSC0003DMG400023939, PGSC0003DMG400021385, PGSC0003DMG400035155, PGSC0003DMG400023287, PGSC0003DMG400026295, PGSC0003DMG400040120, PGSC0003DMG400019632, PGSC0003DMG400047076, PGSC0003DMG400018413,
PGSC0003DMG400007234, PGSC0003DMG400027283, PGSC0003DMG401019982, PGSC0003DMG400019144, PGSC0003DMG400013282, PGSC0003DMG400041931, PGSC0003DMG402004220, PGSC0003DMG400013776, PGSC0003DMG400006711, PGSC0003DMG400041996, PGSC0003DMG400015413, PGSC0003DMG400014368, PGSC0003DMG400014827, PGSC0003DMG400014163, PGSC0003DMG400035520, PGSC0003DMG400017287, PGSC0003DMG400009046, PGSC0003DMG400031224, PGSC0003DMG400002386, PGSC0003DMG400000984, PGSC0003DMG402023454, PGSC0003DMG400004771, PGSC0003DMG400035515, PGSC0003DMG400016523, PGSC0003DMG402019860,
PGSC0003DMG400010454, PGSC0003DMG400011446, PGSC0003DMG400035052, PGSC0003DMG400010319, PGSC0003DMG400010097, PGSC0003DMG400022368, PGSC0003DMG402028313, PGSC0003DMG402011162, PGSC0003DMG400007273, PGSC0003DMG400002139, PGSC0003DMG400004580, PGSC0003DMG400035409, PGSC0003DMG400023406, PGSC0003DMG400001999, PGSC0003DMG400004256, PGSC0003DMG400006627, PGSC0003DMG400042374, PGSC0003DMG400009599, PGSC0003DMG400024261, PGSC0003DMG400028790, PGSC0003DMG400046724, PGSC0003DMG400007023, PGSC0003DMG400018109, PGSC0003DMG400007239, PGSC0003DMG400008935,
PGSC0003DMG400029522, PGSC0003DMG402001979, PGSC0003DMG400018232, PGSC0003DMG400002204, PGSC0003DMG400004301, PGSC0003DMG400015369, PGSC0003DMG400030904, PGSC0003DMG400028587, PGSC0003DMG401010822, PGSC0003DMG400022606, PGSC0003DMG400041973, PGSC0003DMG400039811, PGSC0003DMG401025863, PGSC0003DMG400003776, PGSC0003DMG400020351, PGSC0003DMG400025884, PGSC0003DMG400011476, PGSC0003DMG400034710, PGSC0003DMG400029548, PGSC0003DMG400026180, PGSC0003DMG400041402, PGSC0003DMG400016409, PGSC0003DMG401008474, PGSC0003DMG400035168, PGSC0003DMG400008864,
PGSC0003DMG400030495, PGSC0003DMG401018450, PGSC0003DMG400000202, PGSC0003DMG400030710, PGSC0003DMG400001064, PGSC0003DMG400004098, PGSC0003DMG400036788, PGSC0003DMG400018489, PGSC0003DMG400012774, PGSC0003DMG400019973, PGSC0003DMG400013524, PGSC0003DMG400009658, PGSC0003DMG400015161, PGSC0003DMG400031465, PGSC0003DMG402021334, PGSC0003DMG400014402, PGSC0003DMG402008895, PGSC0003DMG400000460, PGSC0003DMG400008145, PGSC0003DMG400043788, PGSC0003DMG400013576, PGSC0003DMG400045842, PGSC0003DMG400044874, PGSC0003DMG400022126, PGSC0003DMG400002650,
PGSC0003DMG400003722, PGSC0003DMG400025509, PGSC0003DMG400004116, PGSC0003DMG400006557, PGSC0003DMG400013609, PGSC0003DMG400005975, PGSC0003DMG400002504, PGSC0003DMG400005117, PGSC0003DMG400030327, PGSC0003DMG400014379, PGSC0003DMG400002560, PGSC0003DMG400021991, PGSC0003DMG400030996, PGSC0003DMG400001353, PGSC0003DMG400022738, PGSC0003DMG400043301, PGSC0003DMG400001172, PGSC0003DMG401001116, PGSC0003DMG400022246, PGSC0003DMG400023574, PGSC0003DMG400027745, PGSC0003DMG400022488, PGSC0003DMG400035750, PGSC0003DMG400003321, PGSC0003DMG400020724,
PGSC0003DMG400000470, PGSC0003DMG400000653, PGSC0003DMG400012485, PGSC0003DMG400002515, PGSC0003DMG400014728, PGSC0003DMG400034096, PGSC0003DMG400023668, PGSC0003DMG400018213, PGSC0003DMG400031147, PGSC0003DMG400001841, PGSC0003DMG400013638, PGSC0003DMG400003615, PGSC0003DMG400026847, PGSC0003DMG400026692, PGSC0003DMG400001242, PGSC0003DMG400023718, PGSC0003DMG400027059, PGSC0003DMG400011475, PGSC0003DMG400003929, PGSC0003DMG402029558, PGSC0003DMG400030794, PGSC0003DMG401002270, PGSC0003DMG400030485, PGSC0003DMG400031166, PGSC0003DMG400022490,
PGSC0003DMG401000097, PGSC0003DMG400010230, PGSC0003DMG401025960, PGSC0003DMG400030839, PGSC0003DMG400024350, PGSC0003DMG401009338, PGSC0003DMG400002913, PGSC0003DMG400030741, PGSC0003DMG400030550, PGSC0003DMG400032208, PGSC0003DMG400001628, PGSC0003DMG400004159, PGSC0003DMG400007627, PGSC0003DMG400021336, PGSC0003DMG400015459, PGSC0003DMG400009349, PGSC0003DMG400041665, PGSC0003DMG400039834, PGSC0003DMG400026278, PGSC0003DMG400016870, PGSC0003DMG400022403, PGSC0003DMG400034641, PGSC0003DMG400042652, PGSC0003DMG400008454, PGSC0003DMG400008442,
PGSC0003DMG400003591, PGSC0003DMG400004113, PGSC0003DMG400035690, PGSC0003DMG400041677, PGSC0003DMG400019141, PGSC0003DMG400016553, PGSC0003DMG400022806, PGSC0003DMG400018858, PGSC0003DMG400031261, PGSC0003DMG400013515, PGSC0003DMG400006912, PGSC0003DMG400003477, PGSC0003DMG400007835, PGSC0003DMG400020456, PGSC0003DMG400016208, PGSC0003DMG400019472, PGSC0003DMG402021159, PGSC0003DMG400019267, PGSC0003DMG400009446, PGSC0003DMG400043955, PGSC0003DMG400030843, PGSC0003DMG400002023, PGSC0003DMG400021550, PGSC0003DMG400045532, PGSC0003DMG401010005,
PGSC0003DMG401012350, PGSC0003DMG400020144, PGSC0003DMG400022396, PGSC0003DMG400044937, PGSC0003DMG400008422, PGSC0003DMG403015682, PGSC0003DMG400008266, PGSC0003DMG400032791, PGSC0003DMG402014605, PGSC0003DMG400008782, PGSC0003DMG400024617, PGSC0003DMG400001985, PGSC0003DMG400011172, PGSC0003DMG400014179, PGSC0003DMG400001652, PGSC0003DMG401000923, PGSC0003DMG400013765, PGSC0003DMG400001299, PGSC0003DMG400011538, PGSC0003DMG401012435, PGSC0003DMG400022399, PGSC0003DMG400035552, PGSC0003DMG400001014, PGSC0003DMG400005407, PGSC0003DMG400011846,
PGSC0003DMG400022897, PGSC0003DMG400005636, PGSC0003DMG400035245, PGSC0003DMG400027034, PGSC0003DMG400016241, PGSC0003DMG400015958, PGSC0003DMG400025060, PGSC0003DMG400014875, PGSC0003DMG400039267, PGSC0003DMG400023551, PGSC0003DMG400009180, PGSC0003DMG401028496, PGSC0003DMG400001398, PGSC0003DMG400004277, PGSC0003DMG400003453, PGSC0003DMG400037198, PGSC0003DMG400030624, PGSC0003DMG400013468, PGSC0003DMG400001507, PGSC0003DMG400013943, PGSC0003DMG401011367, PGSC0003DMG400008611, PGSC0003DMG400007304, PGSC0003DMG400042837, PGSC0003DMG400027756,
PGSC0003DMG400009069, PGSC0003DMG400046279, PGSC0003DMG400043768, PGSC0003DMG400005891, PGSC0003DMG400002590, PGSC0003DMG400018314, PGSC0003DMG400011542, PGSC0003DMG400015884, PGSC0003DMG400000800, PGSC0003DMG400043796, PGSC0003DMG400027513, PGSC0003DMG400038195, PGSC0003DMG400005713, PGSC0003DMG400013454, PGSC0003DMG400007051, PGSC0003DMG400002267, PGSC0003DMG400025038, PGSC0003DMG400013010, PGSC0003DMG400027570, PGSC0003DMG400040829, PGSC0003DMG400020732, PGSC0003DMG400024202, PGSC0003DMG400041161, PGSC0003DMG400018177, PGSC0003DMG400030946,
PGSC0003DMG400010753, PGSC0003DMG400014100, PGSC0003DMG400010467, PGSC0003DMG400023179, PGSC0003DMG400012257, PGSC0003DMG400007236, PGSC0003DMG400018922, PGSC0003DMG402015209, PGSC0003DMG400014062, PGSC0003DMG400034520, PGSC0003DMG400001598, PGSC0003DMG400004479, PGSC0003DMG400039582, PGSC0003DMG400004980, PGSC0003DMG400013575, PGSC0003DMG400022463, PGSC0003DMG400012892, PGSC0003DMG400005245, PGSC0003DMG400014818, PGSC0003DMG400042189, PGSC0003DMG402029739, PGSC0003DMG400013902, PGSC0003DMG400040617, PGSC0003DMG400019816, PGSC0003DMG400013525,
PGSC0003DMG400019578, PGSC0003DMG400007351, PGSC0003DMG400006243, PGSC0003DMG400039077, PGSC0003DMG400029165, PGSC0003DMG400028444, PGSC0003DMG400046850, PGSC0003DMG400030693, PGSC0003DMG400016143, PGSC0003DMG400029366, PGSC0003DMG400014380, PGSC0003DMG400018054, PGSC0003DMG400041744, PGSC0003DMG400018706, PGSC0003DMG400043185, PGSC0003DMG400024828, PGSC0003DMG400011637, PGSC0003DMG402017024, PGSC0003DMG400046770, PGSC0003DMG400022743, PGSC0003DMG400019173, PGSC0003DMG400039047, PGSC0003DMG400046654, PGSC0003DMG400000043, PGSC0003DMG400008537,
PGSC0003DMG400017520, PGSC0003DMG400027549, PGSC0003DMG400021286, PGSC0003DMG400021605, PGSC0003DMG400019128, PGSC0003DMG400015816, PGSC0003DMG400021828, PGSC0003DMG400000994, PGSC0003DMG400006724, PGSC0003DMG400001160, PGSC0003DMG400018522, PGSC0003DMG400015454, PGSC0003DMG400019157, PGSC0003DMG400006621, PGSC0003DMG400014836, PGSC0003DMG400005746, PGSC0003DMG400026014, PGSC0003DMG400039476, PGSC0003DMG400017237, PGSC0003DMG400024713, PGSC0003DMG400018079, PGSC0003DMG400011817, PGSC0003DMG400042291, PGSC0003DMG400045140, PGSC0003DMG400027199,
PGSC0003DMG400032275, PGSC0003DMG400042197, PGSC0003DMG400012087, PGSC0003DMG400003058, PGSC0003DMG401009870, PGSC0003DMG400012970, PGSC0003DMG402001341, PGSC0003DMG400036651, PGSC0003DMG400017393, PGSC0003DMG401014852, PGSC0003DMG400042666, PGSC0003DMG400036587, PGSC0003DMG400014660, PGSC0003DMG400019539, PGSC0003DMG400018845, PGSC0003DMG401020059, PGSC0003DMG400009472, PGSC0003DMG400042149, PGSC0003DMG400017334, PGSC0003DMG400029443, PGSC0003DMG400032553, PGSC0003DMG400021912, PGSC0003DMG402019249, PGSC0003DMG400000147, PGSC0003DMG400013486,
PGSC0003DMG400024753, PGSC0003DMG400045675, PGSC0003DMG400015372, PGSC0003DMG400040579, PGSC0003DMG400016797, PGSC0003DMG400014429, SHKA, PGSC0003DMG400006558, PGSC0003DMG400003589, PGSC0003DMG400044555, PGSC0003DMG400004626, PGSC0003DMG400018641, PGSC0003DMG400020807, PGSC0003DMG400030504, PGSC0003DMG400025156, PGSC0003DMG400003562, PGSC0003DMG400021034, PGSC0003DMG400024566, PGSC0003DMG400018361, PGSC0003DMG400003700, PGSC0003DMG400018248, PGSC0003DMG400023881, PGSC0003DMG400009183, PGSC0003DMG400037865, PGSC0003DMG400043749,
PGSC0003DMG400009313, PGSC0003DMG400033632, PGSC0003DMG400006363, PGSC0003DMG400020880, PGSC0003DMG400000715, PGSC0003DMG400015933, PGSC0003DMG400014578, PGSC0003DMG400009299, PGSC0003DMG400005352, PGSC0003DMG400022525, PGSC0003DMG400027912, PGSC0003DMG400028199, PGSC0003DMG400019258, PGSC0003DMG401024183, PGSC0003DMG400027772, PGSC0003DMG400029386, PGSC0003DMG400046780, PGSC0003DMG400018938, PGSC0003DMG400002171, PGSC0003DMG400004161, PGSC0003DMG400007902, PGSC0003DMG400046435, PGSC0003DMG400014767, PGSC0003DMG400004826, PGSC0003DMG400041302,
PGSC0003DMG400013474, PGSC0003DMG400002120, PGSC0003DMG400000158, PGSC0003DMG401011782, PGSC0003DMG400005415, PGSC0003DMG401008909, PGSC0003DMG400015854, PGSC0003DMG400039452, PGSC0003DMG400007195, PGSC0003DMG400047052, PGSC0003DMG400026095, PGSC0003DMG400031758, PGSC0003DMG400043689, PGSC0003DMG400036924, PGSC0003DMG400018104, PGSC0003DMG400026609, PGSC0003DMG400004968, PGSC0003DMG400010762, PGSC0003DMG400013558, PGSC0003DMG400018644, PGSC0003DMG402027395, PGSC0003DMG400011525, PGSC0003DMG400013338, PGSC0003DMG400003248, PGSC0003DMG400024758,
PGSC0003DMG400018233, PGSC0003DMG400008508, PGSC0003DMG400024558, PGSC0003DMG401024549, PGSC0003DMG400013833, PGSC0003DMG400013977, PGSC0003DMG400034443, PGSC0003DMG400025917, PGSC0003DMG400019912, PGSC0003DMG400014606, PGSC0003DMG400003305, PGSC0003DMG400020468, PGSC0003DMG400015668, PGSC0003DMG400043061, PGSC0003DMG400018451, PGSC0003DMG400009799, PGSC0003DMG400029510, PGSC0003DMG400010512, PGSC0003DMG400018567, PGSC0003DMG400006314, PGSC0003DMG400030122, PGSC0003DMG400006941, PGSC0003DMG400003754, PGSC0003DMG400025114, PGSC0003DMG400002541,
PGSC0003DMG400026406, PGSC0003DMG400045407, PGSC0003DMG400044059, PGSC0003DMG400016820, PGSC0003DMG401020076, PGSC0003DMG400001166, PGSC0003DMG400005325, PGSC0003DMG400016004, PGSC0003DMG400035501, PGSC0003DMG400002250, PGSC0003DMG400029942, PGSC0003DMG401002721, PGSC0003DMG400024487, PGSC0003DMG400001636, PGSC0003DMG400002136, PGSC0003DMG400016505, PGSC0003DMG400019129, PGSC0003DMG400000907, PGSC0003DMG400002021, PGSC0003DMG400029723, PGSC0003DMG400020050, PGSC0003DMG400002670, PGSC0003DMG400001708, PGSC0003DMG400001106, PGSC0003DMG400011767,
PGSC0003DMG400012236, PGSC0003DMG402029710, PGSC0003DMG400000358, PGSC0003DMG400001464, PGSC0003DMG400037513, PGSC0003DMG400002578, PGSC0003DMG400026107, PGSC0003DMG400007860, PGSC0003DMG400029569, PGSC0003DMG400005386, PGSC0003DMG400018546, PGSC0003DMG400009002, PGSC0003DMG400004981, PGSC0003DMG401019416, PGSC0003DMG400013314, PTB7, PGSC0003DMG400021472, PGSC0003DMG400027982, PGSC0003DMG400020748, PGSC0003DMG400017390, PGSC0003DMG400030897, PGSC0003DMG400027375, PGSC0003DMG400008958, PGSC0003DMG400030573, PGSC0003DMG400021326,
PGSC0003DMG400016337, PGSC0003DMG400029759, PGSC0003DMG400028120, PGSC0003DMG400012305, PGSC0003DMG400022929, PGSC0003DMG402005942, PGSC0003DMG400007069, PGSC0003DMG400030319, PGSC0003DMG404013246, PGSC0003DMG400025770, PGSC0003DMG400025039, PGSC0003DMG400008871, PGSC0003DMG400027681, PGSC0003DMG400036252, PGSC0003DMG400030808, PGSC0003DMG400018735, PGSC0003DMG402009214, PGSC0003DMG400014240, PGSC0003DMG400027585, PGSC0003DMG400021495, PGSC0003DMG400023534, PGSC0003DMG400014125, PGSC0003DMG400001444, PGSC0003DMG400027144, PGSC0003DMG400003778,
PGSC0003DMG400020288, PGSC0003DMG400004537, PGSC0003DMG400033877, PGSC0003DMG400018397, PGSC0003DMG400001379, PGSC0003DMG400022329, PGSC0003DMG400030376, PGSC0003DMG400000285, PGSC0003DMG400001616, PGSC0003DMG400024987, PGSC0003DMG400019879, PGSC0003DMG400022112, PGSC0003DMG400004328, PGSC0003DMG400026623, PGSC0003DMG401008350, PGSC0003DMG400005410, PGSC0003DMG400015597, PGSC0003DMG400008212, PGSC0003DMG400029389, PGSC0003DMG400040992, PGSC0003DMG400043544, PGSC0003DMG400022201, PGSC0003DMG400013324, PGSC0003DMG400018275, PGSC0003DMG402015339,
PGSC0003DMG400024452, PGSC0003DMG400028014, PGSC0003DMG401015240, PGSC0003DMG400007515, PGSC0003DMG400013750, PGSC0003DMG400010100, PGSC0003DMG400012427, PGSC0003DMG400037587, PGSC0003DMG400013536, PGSC0003DMG400029426, PGSC0003DMG400006093, PGSC0003DMG400000389, PGSC0003DMG400020519, PGSC0003DMG400023141, PGSC0003DMG400029770, PGSC0003DMG400013330, PGSC0003DMG400034668, PGSC0003DMG400004150, PGSC0003DMG400026928, PGSC0003DMG400027591, PGSC0003DMG400029748, PGSC0003DMG400027228, PGSC0003DMG400041270, PGSC0003DMG400027388, PGSC0003DMG400019633,
PGSC0003DMG400010236, PGSC0003DMG400007276, PGSC0003DMG400008617, PGSC0003DMG400008623, PGSC0003DMG400020333, PGSC0003DMG400016045, PGSC0003DMG400027602, PGSC0003DMG400010520, PGSC0003DMG400017403, PGSC0003DMG400016135, PGSC0003DMG400030834, PGSC0003DMG400012303, PGSC0003DMG400021285, PGSC0003DMG400029697, PGSC0003DMG400007789, PGSC0003DMG400032112, HRBP1, PGSC0003DMG400002631, PGSC0003DMG400003946, PGSC0003DMG400029518, PGSC0003DMG400029315, PGSC0003DMG400003343, PGSC0003DMG400008921, PGSC0003DMG400027494, PGSC0003DMG400014322,
PGSC0003DMG400011199, PGSC0003DMG401025764, PGSC0003DMG400020165, PGSC0003DMG400012504, PGSC0003DMG400026275, PGSC0003DMG400023747, PGSC0003DMG400033645, PGSC0003DMG401005938, PGSC0003DMG400016032, PGSC0003DMG400041825, PGSC0003DMG401027015, PGSC0003DMG401015717, PGSC0003DMG400014428, PGSC0003DMG400014581, PGSC0003DMG400009986, PGSC0003DMG400038263, PGSC0003DMG400026195, PGSC0003DMG400006482, PGSC0003DMG402012750, PGSC0003DMG400031519, PGSC0003DMG400027063, PGSC0003DMG400007565, PGSC0003DMG401029709, PGSC0003DMG400015824, PGSC0003DMG400004783,
PGSC0003DMG400004195, PGSC0003DMG400035837, PGSC0003DMG400042442, PGSC0003DMG400025688, PGSC0003DMG400030091, PGSC0003DMG400029277, PGSC0003DMG400001179, PGSC0003DMG400038766, PGSC0003DMG400003460, PGSC0003DMG400026327, PGSC0003DMG400015104, PGSC0003DMG400009238, PGSC0003DMG400013850, PGSC0003DMG400009419, PGSC0003DMG400042069, PGSC0003DMG400006378, PGSC0003DMG400020173, PGSC0003DMG400001434, PGSC0003DMG400005716, PGSC0003DMG400000231, PGSC0003DMG400015606, PGSC0003DMG402001701, PGSC0003DMG400006478, PGSC0003DMG400016061, PGSC0003DMG400004130,
PGSC0003DMG401014864, PGSC0003DMG400031466, PGSC0003DMG400045230, PGSC0003DMG400003109, PGSC0003DMG400000625, PGSC0003DMG400002036, PGSC0003DMG400031461, PGSC0003DMG400025910, PGSC0003DMG400012217, PGSC0003DMG400027336, PGSC0003DMG400000552, PGSC0003DMG400028369, PGSC0003DMG400026113, PGSC0003DMG400009866, PGSC0003DMG400037297, PGSC0003DMG400010046, PGSC0003DMG400029187, PGSC0003DMG400028223, PGSC0003DMG400027088, PGSC0003DMG400039782, PGSC0003DMG400041703, PGSC0003DMG400016235, PGSC0003DMG400023914, PGSC0003DMG400030083, PGSC0003DMG400025505,
PGSC0003DMG400010156, PGSC0003DMG400018550, PGSC0003DMG401003154, PGSC0003DMG400039533, PGSC0003DMG400036816, PGSC0003DMG400006868, PGSC0003DMG400001897, PGSC0003DMG400046817, PGSC0003DMG400021346, PGSC0003DMG400027533, PGSC0003DMG400017459, PGSC0003DMG400043815, PGSC0003DMG400019282, PGSC0003DMG400011713, PGSC0003DMG400000912, PGSC0003DMG401029598, PGSC0003DMG402016322, PGSC0003DMG400003716, PGSC0003DMG401006188, PGSC0003DMG400014202, PGSC0003DMG400011426, PGSC0003DMG400025471, PGSC0003DMG400045244, PGSC0003DMG400025334, PGSC0003DMG400022828,
PGSC0003DMG402004862, PGSC0003DMG400017230, PGSC0003DMG400025472, PGSC0003DMG400022507, PGSC0003DMG400006481, PGSC0003DMG402004883, PGSC0003DMG400028323, F3H, PGSC0003DMG400030634, PGSC0003DMG400010792, PGSC0003DMG401000617, PGSC0003DMG400046897, PGSC0003DMG400026425, PGSC0003DMG400040798, PGSC0003DMG402005190, PGSC0003DMG400010624, PGSC0003DMG400021418, PGSC0003DMG400016250, PGSC0003DMG400014602, PGSC0003DMG400029196, PGSC0003DMG400004852, PGSC0003DMG400026863, PGSC0003DMG400020372, PGSC0003DMG400023461, PGSC0003DMG400019212,
PGSC0003DMG400008462, PGSC0003DMG400019265, PGSC0003DMG400006224, PGSC0003DMG400016739, PGSC0003DMG400003081, PGSC0003DMG400017178, PGSC0003DMG400013466, PGSC0003DMG400008839, PGSC0003DMG400046163, PGSC0003DMG403017205, PGSC0003DMG400023292, PGSC0003DMG400022915, PGSC0003DMG400034952, PGSC0003DMG400008744, PGSC0003DMG400002499, PGSC0003DMG400012611, PGSC0003DMG400016476, PGSC0003DMG400030316, PGSC0003DMG400028948, PGSC0003DMG401001309, PGSC0003DMG400025461, PGSC0003DMG400028366, PGSC0003DMG400025969, PGSC0003DMG400001743, PGSC0003DMG400030831,
PGSC0003DMG400041648, PGSC0003DMG401014350, PGSC0003DMG400044648, PGSC0003DMG402008332, PGSC0003DMG400007909, PGSC0003DMG400043380, PGSC0003DMG400023184, PGSC0003DMG400027434, PGSC0003DMG400001864, PGSC0003DMG400010451, PGSC0003DMG400035097, PGSC0003DMG400007961, PGSC0003DMG400042121, PGSC0003DMG400046839, PGSC0003DMG402000361, PGSC0003DMG400020334, PGSC0003DMG401027166, PGSC0003DMG400014391, PGSC0003DMG400027867, PGSC0003DMG400005896, PGSC0003DMG400000654, PGSC0003DMG400025328, PGSC0003DMG400011708, PGSC0003DMG400042001, PGSC0003DMG400024047,
PGSC0003DMG400018224, PGSC0003DMG400003604, PGSC0003DMG401008783, PGSC0003DMG400013624, PGSC0003DMG400003189, PGSC0003DMG400013076, PGSC0003DMG400016747, PGSC0003DMG400031773, PGSC0003DMG400026264, PGSC0003DMG400016279, PGSC0003DMG400009118, PGSC0003DMG401004637, PGSC0003DMG400010242, PGSC0003DMG400033135, PGSC0003DMG400029090, PGSC0003DMG400026101, PGSC0003DMG400023350, PGSC0003DMG400031293, PGSC0003DMG401002131, PGSC0003DMG400006667, PGSC0003DMG400026494, PGSC0003DMG400026938, PGSC0003DMG400017211, PGSC0003DMG400039948, PGSC0003DMG400002668,
PGSC0003DMG400018506, PGSC0003DMG400019971, PGSC0003DMG400018753, PGSC0003DMG400009074, PGSC0003DMG400019025, PGSC0003DMG400033903, PGSC0003DMG400007420, PGSC0003DMG400009049, PGSC0003DMG400019207, PGSC0003DMG400004133, PGSC0003DMG400020422, PGSC0003DMG400022838, PGSC0003DMG401018552, PGSC0003DMG400029024, PGSC0003DMG400019619, PGSC0003DMG400000791, PGSC0003DMG400023738, PGSC0003DMG400024520, PGSC0003DMG400046077, PGSC0003DMG400009106, PGSC0003DMG400009255, PGSC0003DMG400012669, PGSC0003DMG400040910, PGSC0003DMG400019379, PGSC0003DMG400027861,
PGSC0003DMG400009292, PGSC0003DMG402011539, PGSC0003DMG400001325, PGSC0003DMG400029675, PGSC0003DMG401010623, PGSC0003DMG400024747, PGSC0003DMG400028561, PGSC0003DMG400036592, PGSC0003DMG400005419, PGSC0003DMG400010098, PGSC0003DMG400034395, PGSC0003DMG400031041, PGSC0003DMG402006333, PGSC0003DMG400007797, PGSC0003DMG400038085, XEGIP4, PGSC0003DMG400028624, PGSC0003DMG402019696, PGSC0003DMG400028635, PGSC0003DMG400007756, PGSC0003DMG400017762, PGSC0003DMG400010788, PGSC0003DMG400024706, PGSC0003DMG400021487, PGSC0003DMG400011523,
PGSC0003DMG400025213, PGSC0003DMG400013547, PGSC0003DMG400011068, PGSC0003DMG400038880, PGSC0003DMG400029555, PGSC0003DMG402000764, PGSC0003DMG402009306, PGSC0003DMG400018801, PGSC0003DMG400022163, PGSC0003DMG400006907, PGSC0003DMG400002994, PGSC0003DMG400023113, PGSC0003DMG400020365, PGSC0003DMG400018614, PGSC0003DMG400024264, PGSC0003DMG400018100, PGSC0003DMG400000416, PGSC0003DMG400016281, PGSC0003DMG401014396, PGSC0003DMG400025420, PGSC0003DMG401019352, PGSC0003DMG400020812, PGSC0003DMG400007880, PGSC0003DMG400012263, PGSC0003DMG400031184,
PKIN1, PGSC0003DMG400006198, PGSC0003DMG400017792, PGSC0003DMG402019957, PGSC0003DMG400030209, PGSC0003DMG400003293, PGSC0003DMG400027287, PGSC0003DMG402029961, PGSC0003DMG400007027, PGSC0003DMG400044449, PGSC0003DMG400010243, PGSC0003DMG400032543, PGSC0003DMG400028398, PGSC0003DMG400005033, PGSC0003DMG400017413, PGSC0003DMG401022475, PGSC0003DMG400003462, PGSC0003DMG400009278, PGSC0003DMG400019154, PGSC0003DMG400015763, PGSC0003DMG400012141, PGSC0003DMG400008127, PGSC0003DMG400015503, PGSC0003DMG400008761, PGSC0003DMG400017889,
PGSC0003DMG400037705, PGSC0003DMG400002520, SAP3, PGSC0003DMG402018444, PGSC0003DMG400014810, PGSC0003DMG400010507, PGSC0003DMG400005974, PGSC0003DMG400024069, PGSC0003DMG400039275, PGSC0003DMG400026934, PGSC0003DMG400008754, PGSC0003DMG400014273, PGSC0003DMG400041765, PGSC0003DMG400010250, PGSC0003DMG401011679, PGSC0003DMG400030383, PGSC0003DMG400027005, PGSC0003DMG400010556, PGSC0003DMG400028124, PGSC0003DMG400033684, PGSC0003DMG401029961, PGSC0003DMG401002548, PGSC0003DMG400009087, PGSC0003DMG400025888, PGSC0003DMG400015761,
PGSC0003DMG400013299, PGSC0003DMG400002741, PGSC0003DMG400023389, PGSC0003DMG400026132, PGSC0003DMG401011550, PGSC0003DMG400005143, PGSC0003DMG400001067, PGSC0003DMG400027566, PGSC0003DMG400024602, PGSC0003DMG400009893, PGSC0003DMG400014664, PGSC0003DMG400012472, PGSC0003DMG400005889, PGSC0003DMG400003214, PGSC0003DMG400003148, PGSC0003DMG400041407, PGSC0003DMG400033063, PGSC0003DMG400016314, PGSC0003DMG400027536, PGSC0003DMG400029706, PGSC0003DMG400001119, PGSC0003DMG400018743, PGSC0003DMG400011785, PGSC0003DMG400009316, PGSC0003DMG400019283,
PGSC0003DMG400031129, CAT1, PGSC0003DMG401009161, PGSC0003DMG400039933, PGSC0003DMG400027357, PGSC0003DMG400020563, PGSC0003DMG400006311, PGSC0003DMG400019125, PGSC0003DMG400020723, PGSC0003DMG400023418, PGSC0003DMG400019763, PGSC0003DMG400009990, PGSC0003DMG400027709, PGSC0003DMG400008105, PGSC0003DMG403011681, PGSC0003DMG400037118, PGSC0003DMG400024780, PGSC0003DMG400018848, PGSC0003DMG400020782, PGSC0003DMG400014485, PGSC0003DMG400014568, PGSC0003DMG400034670, PGSC0003DMG400013717, PGSC0003DMG400023507, PGSC0003DMG400007358,
PGSC0003DMG400015229, PGSC0003DMG400038889, PGSC0003DMG400008119, PGSC0003DMG402024702, PGSC0003DMG400023891, PGSC0003DMG400015800, PGSC0003DMG400008245, PGSC0003DMG400026973, PGSC0003DMG401008055, PGSC0003DMG400036860, PGSC0003DMG400027920, PGSC0003DMG403028522, PGSC0003DMG400000099, PGSC0003DMG400005102, PGSC0003DMG400016430, PGSC0003DMG400018482, PGSC0003DMG400019299, PGSC0003DMG400003003, PGSC0003DMG400043421, PGSC0003DMG400000313, PGSC0003DMG400001301, PGSC0003DMG400021548, PGSC0003DMG401001341, PGSC0003DMG400026005, PGSC0003DMG400019629,
PGSC0003DMG400010999, PGSC0003DMG400019737, PGSC0003DMG400021291, PGSC0003DMG400004588, PGSC0003DMG400012316, PGSC0003DMG400020972, PGSC0003DMG400014309, PGSC0003DMG400003766, PGSC0003DMG400002233, PGSC0003DMG400006796, PGSC0003DMG400023635, PGSC0003DMG400014287, PGSC0003DMG400014204, PGSC0003DMG400017439, PGSC0003DMG400019506, PGSC0003DMG402003983, PGSC0003DMG400016669, PGSC0003DMG400029437, PGSC0003DMG400030714, PGSC0003DMG400021331, PGSC0003DMG400029822, PGSC0003DMG400023803, PGSC0003DMG401013020, PGSC0003DMG400017155, PGSC0003DMG400008034,
PGSC0003DMG400008143, PGSC0003DMG400040025, PGSC0003DMG400040167, PGSC0003DMG400031808, PGSC0003DMG400009674, PGSC0003DMG402006771, PGSC0003DMG400036396, PGSC0003DMG400027373, PGSC0003DMG400021288, PGSC0003DMG400029397, PGSC0003DMG401022401, PGSC0003DMG402020585, PGSC0003DMG400018166, PGSC0003DMG400026558, PGSC0003DMG400046639, PGSC0003DMG400015882, PGSC0003DMG400016382, PGSC0003DMG400005208, PGSC0003DMG400008886, PGSC0003DMG400007207, PGSC0003DMG400022682, PGSC0003DMG400024777, PGSC0003DMG400016654, PGSC0003DMG400040833, PGSC0003DMG400026164,
PGSC0003DMG400012830, PGSC0003DMG400033913, PGSC0003DMG400018861, PGSC0003DMG400003871, PGSC0003DMG400042758, PGSC0003DMG400021358, PGSC0003DMG400019344, PGSC0003DMG400012850, PGSC0003DMG400006285, PGSC0003DMG400030102, PGSC0003DMG400029580, PGSC0003DMG400041941, PGSC0003DMG400015946, PGSC0003DMG400045958, PGSC0003DMG400000596, PGSC0003DMG401020581, PGSC0003DMG400030589, PGSC0003DMG400033038, PGSC0003DMG400026332, PGSC0003DMG400027787, PGSC0003DMG400047238, PGSC0003DMG401008964, PGSC0003DMG401014557, PGSC0003DMG400035263, PGSC0003DMG400007002,
PGSC0003DMG400030078, PGSC0003DMG400016164, PGSC0003DMG400004616, PGSC0003DMG400010044, PGSC0003DMG400016442, PGSC0003DMG400002711, PGSC0003DMG400043926, PGSC0003DMG400042107, PGSC0003DMG400012541, STCESA3, PGSC0003DMG400014423, PGSC0003DMG400039492, PGSC0003DMG400002641, PGSC0003DMG400003837, PGSC0003DMG400034366, PGSC0003DMG400011685, PGSC0003DMG400000886, PGSC0003DMG400008187, PGSC0003DMG400024453, PGSC0003DMG400012789, PGSC0003DMG400017386, PGSC0003DMG400029948, PGSC0003DMG400020128, PGSC0003DMG400026057, PGSC0003DMG400028134,
PGSC0003DMG400042913, PGSC0003DMG402007871, PGSC0003DMG400025882, PGSC0003DMG400008284, PGSC0003DMG400000905, PGSC0003DMG400009303, PGSC0003DMG400032251, PGSC0003DMG400019644, PGSC0003DMG400019584, PGSC0003DMG400021854, PGSC0003DMG400013974, PGSC0003DMG402000479, PGSC0003DMG400039409, PGSC0003DMG400036338, PGSC0003DMG400020487, PGSC0003DMG400033043, PGSC0003DMG400001114, PGSC0003DMG401000594, PGSC0003DMG400021176, PGSC0003DMG400032563, PGSC0003DMG400011754, PGSC0003DMG401028319, PGSC0003DMG400001188, PGSC0003DMG400004303, PGSC0003DMG400022306,
PGSC0003DMG400011623, PGSC0003DMG400022602, PGSC0003DMG400016209, PGSC0003DMG400030432, PGSC0003DMG400031136, PGSC0003DMG400023897, PGSC0003DMG400028882, PGSC0003DMG400024527, PGSC0003DMG400030969, PGSC0003DMG400024752, PGSC0003DMG400006867, PGSC0003DMG400012747, PGSC0003DMG400007836, PGSC0003DMG400014550, PGSC0003DMG400002574, PGSC0003DMG400023477, PGSC0003DMG400028347, PGSC0003DMG400028330, PGSC0003DMG400035105, PGSC0003DMG400046128, PGSC0003DMG400001717, PGSC0003DMG402022613, PGSC0003DMG400008202, PGSC0003DMG400031088, PGSC0003DMG400020521,
PGSC0003DMG400046680, PGSC0003DMG400044383, PGSC0003DMG400023494, PGSC0003DMG402003328, PGSC0003DMG400006222, PGSC0003DMG400005915, PGSC0003DMG400011937, PGSC0003DMG400045786, PGSC0003DMG400031814, PGSC0003DMG400037536, PGSC0003DMG400008131, PGSC0003DMG400025940, PGSC0003DMG400044912, PGSC0003DMG400021368, PGSC0003DMG400002595, PGSC0003DMG400027216, PGSC0003DMG400028140, PGSC0003DMG400041066, PGSC0003DMG400006078, PGSC0003DMG400027180, PGSC0003DMG400019659, PGSC0003DMG403020585, PGSC0003DMG400006292, PGSC0003DMG401018597, PGSC0003DMG404025785,
PGSC0003DMG400044006, PGSC0003DMG400023797, PGSC0003DMG400021643, PGSC0003DMG400040825, PGSC0003DMG400011725, PGSC0003DMG400036263, PGSC0003DMG400010126, PGSC0003DMG400027056, PGSC0003DMG401026407, PGSC0003DMG400010933, PGSC0003DMG400017755, PGSC0003DMG401026197, PGSC0003DMG400015302, PGSC0003DMG400022313, PGSC0003DMG400022769, PGSC0003DMG400005742, PGSC0003DMG400004801, PGSC0003DMG401005387, PGSC0003DMG400030949, PGSC0003DMG400034497, PGSC0003DMG400009381, PGSC0003DMG402009562, PGSC0003DMG400007299, PGSC0003DMG400000926, PGSC0003DMG400002922,
PGSC0003DMG400043223, PGSC0003DMG400003826, PGSC0003DMG400018110, PGSC0003DMG400022994, PGSC0003DMG400004792, PGSC0003DMG400007588, PGSC0003DMG400042114, PGSC0003DMG400029755, PGSC0003DMG400019821, PGSC0003DMG401022631, PGSC0003DMG400012226, PGSC0003DMG400016518, PGSC0003DMG400003849, PGSC0003DMG400018745, PGSC0003DMG400043558, PGSC0003DMG400036484, PGSC0003DMG400015895, PGSC0003DMG401010824, PGSC0003DMG400014804, PGSC0003DMG400000336, PGSC0003DMG400041496, PGSC0003DMG400030300, PGSC0003DMG400032507, PGSC0003DMG400001456, PGSC0003DMG400024632,
PGSC0003DMG401026043, PGSC0003DMG400027451, PGSC0003DMG400006122, PGSC0003DMG400004879, PGSC0003DMG400005611, PGSC0003DMG400037880, PGSC0003DMG400008961, PGSC0003DMG400037938, PGSC0003DMG400000421, PGSC0003DMG400001185, PGSC0003DMG400025228, PGSC0003DMG400000746, PGSC0003DMG400039576, PGSC0003DMG400038614, PGSC0003DMG400003032, PGSC0003DMG400028393, PGSC0003DMG401023433, PGSC0003DMG400012606, PGSC0003DMG400003454, PGSC0003DMG400021814, PGSC0003DMG400024618, PGSC0003DMG400013740, PGSC0003DMG400030854, PGSC0003DMG400018460, PGSC0003DMG400029727,
PGSC0003DMG402022530, PGSC0003DMG400018253, PGSC0003DMG401016407, PGSC0003DMG400004069, PGSC0003DMG401000018, PGSC0003DMG400009172, PGSC0003DMG400039538, PGSC0003DMG400029275, PGSC0003DMG402027917, PGSC0003DMG400004684, PGSC0003DMG400023621, PGSC0003DMG400041163, PGSC0003DMG400031817, PGSC0003DMG400025560, PGSC0003DMG400009111, PGSC0003DMG400019725, PGSC0003DMG400028421, PGSC0003DMG400044791, PGSC0003DMG400029941, PGSC0003DMG400038468, PGSC0003DMG400019577, PGSC0003DMG400006365, PGSC0003DMG400028770, PGSC0003DMG400007004, PGSC0003DMG400000145

Regulon: PGSC0003DMG400023426 targets
